Glycolysis in Mangrovihabitans endophyticus

Class: Carbohydrate degradation. Proteins placed by automatic annotation (unreviewed entries).

Sub-pathway: D-glyceraldehyde 3-phosphate and glycerone phosphate from D-glucose
Step 2 of 4: glucose-6-phosphate isomerase (EC 5.3.1.9). Genes: pgi (GCM10012284_64720, A0A8J3C8Y7)
  alpha-D-glucose 6-phosphate = beta-D-fructose 6-phosphate [RHEA:11816]
Step 3 of 4: diphosphate--fructose-6-phosphate 1-phosphotransferase (EC 2.7.1.90). Genes: pfk (GCM10012284_59290, A0A8J3C7F4)
  beta-D-fructose 6-phosphate + diphosphate = beta-D-fructose 1,6-bisphosphate + phosphate + H(+) [RHEA:13613]
Step 3 of 4: 6-phosphofructokinase (EC 2.7.1.11). Genes: pfkA (GCM10012284_49720, A0A8J3C4R4)
  beta-D-fructose 6-phosphate + ATP = beta-D-fructose 1,6-bisphosphate + ADP + H(+) [RHEA:16109]
Step 4 of 4: fructose-bisphosphate aldolase (EC 4.1.2.13). Genes: fba (GCM10012284_31650, A0A8J3C1J9)
  beta-D-fructose 1,6-bisphosphate = D-glyceraldehyde 3-phosphate + dihydroxyacetone phosphate [RHEA:14729]

Sub-pathway: D-glyceraldehyde 3-phosphate from glycerone phosphate
Step 1 of 1: triose-phosphate isomerase (EC 5.3.1.1). Genes: tpiA (GCM10012284_01520, A0A8J3BRS8)
  D-glyceraldehyde 3-phosphate = dihydroxyacetone phosphate [RHEA:18585]

Sub-pathway: pyruvate from D-glyceraldehyde 3-phosphate
Step 2 of 5: phosphoglycerate kinase (EC 2.7.2.3). Genes: pgk (GCM10012284_01510, A0A8J3BRE7)
  (2R)-3-phosphoglycerate + ATP = (2R)-3-phospho-glyceroyl phosphate + ADP [RHEA:14801]
Step 3 of 5: phosphoglycerate mutase (2,3-diphosphoglycerate-dependent) (EC 5.4.2.11); phosphoglycerate mutase (2,3-diphosphoglycerate-independent) (EC 5.4.2.12). Genes: gpm (GCM10012284_16600, A0A8J3FNP0)
  (2R)-2-phosphoglycerate = (2R)-3-phosphoglycerate [RHEA:15901]
Step 4 of 5: phosphopyruvate hydratase (EC 4.2.1.11). Genes: eno1 (GCM10012284_46150, A0A8J3FRG9)
  (2R)-2-phosphoglycerate = phosphoenolpyruvate + H2O [RHEA:10164]
Step 5 of 5: pyruvate kinase (EC 2.7.1.40). Genes: pyk (GCM10012284_01110, A0A8J3BW66)
  pyruvate + ATP = phosphoenolpyruvate + ADP + H(+) [RHEA:18157]
